Glycolysis / Gluconeogenesis in Lentzea guizhouensis DHS C013
Subsystem of EMBL GEMs Lentzea guizhouensis DHS C013, a genome-scale metabolic model of Lentzea guizhouensis DHS C013. It holds 20 reactions and 34 genes.
The model file names no subsystems; reactions are grouped by the subsystem or pathway that their identifiers have in BiGG, VMH, KEGG or MetaCyc, so a group may be only a fragment of its pathway.

1. Alcohol dehydrogenase (ethanol, NADP), EC 1.1.1.1, 1.1.1.184, 1.1.1.2
   Ethanol + Nicotinamide adenine dinucleotide phosphate <-> Acetaldehyde + H+ + Nicotinamide adenine dinucleotide phosphate - reduced  (cytosol)
   Genes: WP_065914246.1 or WP_065919953.1

2. Enolase, EC 4.2.1.11
   D-Glycerate 2-phosphate <-> H2O + Phosphoenolpyruvate  (cytosol)
   Genes: WP_065914798.1 or WP_065918842.1

3. Pyruvate kinase, EC 2.7.1.40
   ADP + H+ + Phosphoenolpyruvate -> ATP + Pyruvate  (cytosol)
   Genes: WP_065913515.1 or WP_065916924.1

4. L-lactate dehydrogenase, EC 1.1.1.27
   L-Lactate + Nicotinamide adenine dinucleotide <-> H+ + Nicotinamide adenine dinucleotide - reduced + Pyruvate  (cytosol)
   Genes: WP_065914019.1

5. Phosphoenolpyruvate synthase, EC 2.7.9.2
   ATP + H2O + Pyruvate -> AMP + 2 H+ + Phosphoenolpyruvate + Phosphate  (cytosol)
   Genes: WP_065921680.1

6. Fructose-bisphosphate aldolase, EC 4.1.2.13
   D-Fructose 1,6-bisphosphate <-> Dihydroxyacetone phosphate + Glyceraldehyde 3-phosphate  (cytosol)
   Genes: WP_065915677.1 or WP_065919125.1 or WP_065920067.1

7. Triose-phosphate isomerase, EC 5.3.1.1
   Dihydroxyacetone phosphate <-> Glyceraldehyde 3-phosphate  (cytosol)
   Genes: WP_065917578.1

8. Glyceraldehyde-3-phosphate dehydrogenase, EC 1.2.1.59
   Glyceraldehyde 3-phosphate + Nicotinamide adenine dinucleotide + Phosphate <-> 3-Phospho-D-glyceroyl phosphate + H+ + Nicotinamide adenine dinucleotide - reduced  (cytosol)
   Genes: WP_065921388.1

9. Phosphoglycerate kinase, EC 2.7.2.3
   3-Phospho-D-glycerate + ATP <-> 3-Phospho-D-glyceroyl phosphate + ADP  (cytosol)
   Genes: WP_065921389.1

10. Fructose-bisphosphatase, EC 3.1.3.11
   D-Fructose 1,6-bisphosphate + H2O -> D-Fructose 6-phosphate + Phosphate  (cytosol)
   Genes: WP_065914728.1 or WP_065916080.1

11. Glucose 6 phosphate isomerase, EC 5.3.1.9
   Beta D glucose 6 phosphate <-> D-Fructose 6-phosphate  (cytosol)

12. Glycine-cleavage complex, EC 1.8.1.4
   Nicotinamide adenine dinucleotide + Dihydrolipolprotein -> H+ + Nicotinamide adenine dinucleotide - reduced + Lipoylprotein  (cytosol)
   Genes: WP_065913581.1 and WP_065916176.1

13. Hexokinase (D-glucose:ATP), EC 2.7.1.2
   ATP + D-Glucose -> ADP + D-Glucose 6-phosphate + H+  (cytosol)
   Genes: WP_065913163.1 or WP_065915670.1 or WP_065918446.1 or WP_071812771.1

14. PEPCK re, EC 4.1.1.32
   GTP + Oxaloacetate -> CO2 + GDP + Phosphoenolpyruvate  (cytosol)
   Genes: WP_065915586.1

15. Phosphoglycerate mutase, EC 5.4.2.12
   D-Glycerate 2-phosphate <-> 3-Phospho-D-glycerate  (cytosol)
   Genes: WP_065913843.1 or WP_065915840.1 or WP_065915868.1 or WP_071812612.1 or WP_083267876.1

16. 1,4-alpha-glucan branching enzyme (glycogen -> bglycogen), EC 2.4.1.18
   Glycogen -> Branching glycogen  (cytosol)
   Genes: WP_065916539.1

17. Glycogen debranching enzyme (bglycogen -> glycogen), EC 2.4.1.18
   Branching glycogen -> Glycogen  (cytosol)
   Genes: WP_065917664.1 or WP_065919997.1

18. Glycogen phosphorylase
   Glycogen + Phosphate -> D-Glucose 1-phosphate  (cytosol)
   Genes: WP_065916539.1 or WP_065916542.1

19. Glucose-1-phosphate adenylyltransferase, EC 2.7.7.27
   ATP + D-Glucose 1-phosphate + H+ -> ADPglucose + Diphosphate  (cytosol)
   Genes: WP_065914668.1

20. Glycogen synthase (ADPGlc), EC 2.4.1.21
   ADPglucose -> ADP + Glycogen + H+  (cytosol)
   Genes: WP_065919981.1